Peptidoglycan biosynthesis in Marivita hallyeonensis

Class: Cell wall biogenesis. Proteins placed by automatic annotation (unreviewed entries).

Member: D-alanine--D-alanine ligase (EC 6.3.2.4). Genes: ddl (SAMN05443551_3342, A0A1M5WA77)
  2 D-alanine + ATP = D-alanyl-D-alanine + ADP + phosphate + H(+) [RHEA:11224]
Member: UDP-N-acetylmuramate dehydrogenase (EC 1.3.1.98). Genes: murB (SAMN05443551_3343, A0A1M5WA70)
  UDP-N-acetyl-alpha-D-muramate + NADP(+) = UDP-N-acetyl-3-O-(1-carboxyvinyl)-alpha-D-glucosamine + NADPH + H(+) [RHEA:12248]
Member: glutamate racemase (EC 5.1.1.3). Genes: murI (SAMN05443551_3093, A0A1M5VUY3)
  L-glutamate = D-glutamate [RHEA:12813]
Member: UDP-N-acetylmuramoyl-L-alanine--D-glutamate ligase (EC 6.3.2.9). Genes: murD (SAMN05443551_3353, A0A1M5WBH8)
  UDP-N-acetyl-alpha-D-muramoyl-L-alanine + D-glutamate + ATP = UDP-N-acetyl-alpha-D-muramoyl-L-alanyl-D-glutamate + ADP + phosphate + H(+) [RHEA:16429]
Member: UDP-N-acetylglucosamine 1-carboxyvinyltransferase (EC 2.5.1.7). Genes: murA (SAMN05443551_3357, A0A1M5WAM0)
  phosphoenolpyruvate + UDP-N-acetyl-alpha-D-glucosamine = UDP-N-acetyl-3-O-(1-carboxyvinyl)-alpha-D-glucosamine + phosphate [RHEA:18681]
Member: UDP-N-acetylmuramate--L-alanine ligase (EC 6.3.2.8). Genes: murC (SAMN05443551_3347, A0A1M5WAH7)
  UDP-N-acetyl-alpha-D-muramate + L-alanine + ATP = UDP-N-acetyl-alpha-D-muramoyl-L-alanine + ADP + phosphate + H(+) [RHEA:23372]
Member: UDP-N-acetylmuramoyl-L-alanyl-D-glutamate--2,6-diaminopimelate ligase (EC 6.3.2.13). Genes: murE (SAMN05443551_1223, A0A1M5PAS7)
  UDP-N-acetyl-alpha-D-muramoyl-L-alanyl-D-glutamate + meso-2,6-diaminopimelate + ATP = UDP-N-acetyl-alpha-D-muramoyl-L-alanyl-gamma-D-glutamyl-meso-2,6-diaminopimelate + ADP + phosphate + H(+) [RHEA:23676]
Member: peptidoglycan glycosyltransferase (EC 2.4.99.28). Genes: SAMN05443551_1692 (A0A1M5RBB1), SAMN05443551_2165 (A0A1M5TBQ1), mtgA (SAMN05443551_2339, A0A1M5TSX0), mrdB (SAMN05443551_3589, A0A1M5WY17)
  [GlcNAc-(1->4)-Mur2Ac(oyl-L-Ala-gamma-D-Glu-L-Lys-D-Ala-D-Ala)](n)-di-trans,octa-cis-undecaprenyl diphosphate + beta-D-GlcNAc-(1->4)-Mur2Ac(oyl-L-Ala-gamma-D-Glu-L-Lys-D-Ala-D-Ala)-di-trans,octa-cis-undecaprenyl diphosphate = [GlcNAc-(1->4)-Mur2Ac(oyl-L-Ala-gamma-D-Glu-L-Lys-D-Ala-D-Ala)](n+1)-di-trans,octa-cis-undecaprenyl diphosphate + di-trans,octa-cis-undecaprenyl diphosphate + H(+) [RHEA:23708]
Member: UDP-N-acetylmuramoyl-tripeptide--D-alanyl-D-alanine ligase (EC 6.3.2.10). Genes: murF (SAMN05443551_1224, A0A1M5PCB3)
  D-alanyl-D-alanine + UDP-N-acetyl-alpha-D-muramoyl-L-alanyl-gamma-D-glutamyl-meso-2,6-diaminopimelate + ATP = UDP-N-acetyl-alpha-D-muramoyl-L-alanyl-gamma-D-glutamyl-meso-2,6-diaminopimeloyl-D-alanyl-D-alanine + ADP + phosphate + H(+) [RHEA:28374]
Member: phospho-N-acetylmuramoyl-pentapeptide-transferase (EC 2.7.8.13). Genes: mraY (SAMN05443551_1225, A0A1M5PBR8)
  UDP-N-acetyl-alpha-D-muramoyl-L-alanyl-gamma-D-glutamyl-meso-2,6-diaminopimeloyl-D-alanyl-D-alanine + di-trans,octa-cis-undecaprenyl phosphate = di-trans,octa-cis-undecaprenyl diphospho-N-acetyl-alpha-D-muramoyl-L-alanyl-D-glutamyl-meso-2,6-diaminopimeloyl-D-alanyl-D-alanine + UMP [RHEA:28386]
Member: undecaprenyldiphospho-muramoylpentapeptide beta-N-acetylglucosaminyltransferase (EC 2.4.1.227). Genes: murG (SAMN05443551_3348, A0A1M5WA57)
  di-trans,octa-cis-undecaprenyl diphospho-N-acetyl-alpha-D-muramoyl-L-alanyl-D-glutamyl-meso-2,6-diaminopimeloyl-D-alanyl-D-alanine + UDP-N-acetyl-alpha-D-glucosamine = di-trans,octa-cis-undecaprenyl diphospho-[N-acetyl-alpha-D-glucosaminyl-(1->4)]-N-acetyl-alpha-D-muramoyl-L-alanyl-D-glutamyl-meso-2,6-diaminopimeloyl-D-alanyl-D-alanine + UDP + H(+) [RHEA:31227]
Other members. Genes: murJ (SAMN05443551_0354, A0A1M5M0S1), SAMN05443551_0670 (A0A1M5MVJ9), SAMN05443551_2182 (A0A1M5TDC5), SAMN05443551_2394 (A0A1M5TWK4), SAMN05443551_2566 (A0A1M5UBI7), SAMN05443551_2564 (A0A1M5UC16), SAMN05443551_3169 (A0A1M5VZN2), SAMN05443551_3190 (A0A1M5W0X9)
